Hexose metabolism in Grus americana

Class: Carbohydrate metabolism. Proteins placed by automatic annotation (unreviewed entries).

Member: aldose 1-epimerase (EC 5.1.3.3). Genes: Galm (GRUAME_R08141, A0A850U5R6)
  alpha-D-glucose = beta-D-glucose [RHEA:10264]
  alpha-D-galactose = beta-D-galactose [RHEA:28675]
Member: hexokinase (EC 2.7.1.1); glucokinase (EC 2.7.1.2). Genes: Hk1_1 (GRUAME_R08650, A0A850T9T1), Hk1_0 (GRUAME_R08646, A0A850TDW1), Hk2 (GRUAME_R00657, A0A850TKF8)
  D-glucose + ATP = D-glucose 6-phosphate + ADP + H(+) [RHEA:17825]
  a D-hexose + ATP = a D-hexose 6-phosphate + ADP + H(+) [RHEA:22740]
  D-fructose + ATP = D-fructose 6-phosphate + ADP + H(+) [RHEA:16125]
Member: hexokinase (EC 2.7.1.1); glucokinase (EC 2.7.1.2). Genes: Hk3 (GRUAME_R04888, A0A850TPE5)
  D-glucose + ATP = D-glucose 6-phosphate + ADP + H(+) [RHEA:17825]
  a D-hexose + ATP = a D-hexose 6-phosphate + ADP + H(+) [RHEA:22740]
  D-fructose + ATP = D-fructose 6-phosphate + ADP + H(+) [RHEA:16125]
  D-mannose + ATP = D-mannose 6-phosphate + ADP + H(+) [RHEA:11028]
